EPB41L1: predicted functional interactions
Reactome functional interaction network. Organism: Homo sapiens.

EPB41L1 has a predicted functional interaction (classifier score) with EPB41 (0.89), EPB41L2 (0.98).